Organism: Thalassococcus S3, genome GCF_004216475.1 (Alphaproteobacteria); 5 of 8 orthologous groups of one pathway present.

- PdxB, 4-phosphoerythronate dehydrogenase (COG1052; EC 1.1.1.290): CFI11_RS06815 (WP_130404334.1, 317 aa), CFI11_RS17815 (WP_130408359.1, 328 aa), CFI11_RS24135 (WP_130410289.1, 313 aa)
- dxs, Deoxyxylulose-5-phosphate synthase (COG1154; EC 2.2.1.7): CFI11_RS00755 (WP_130402096.1, 642 aa), CFI11_RS23465 (WP_130410152.1, 638 aa)
- pdxA, 4-hydroxy-L-threonine phosphate dehydrogenase PdxA (COG1995; EC 1.1.1.262): CFI11_RS10355 (WP_130405634.1, 322 aa), CFI11_RS19895 (WP_130409097.1, 339 aa)
- pdxJ, Pyridoxine 5'-phosphate synthase PdxJ (COG0854; EC 2.6.99.2): CFI11_RS02060 (WP_130402579.1, 249 aa)
- pdxH, Pyridoxine/pyridoxamine 5'-phosphate oxidase (COG0259; EC 1.4.3.5): CFI11_RS13205 (WP_130406677.1, 201 aa)
Not found in this genome: pdxK (COG2240), SNZ1 (COG0214), SNZ2 (COG0311)

Pathway or system: Pyridoxal phosphate biosynthesis.
